Protein lipoylation via endogenous pathway in Winogradskyella pacifica

Class: Protein modification. Proteins placed by automatic annotation (unreviewed entries).

Sub-pathway: protein N(6)-(lipoyl)lysine from octanoyl-[acyl-carrier-protein]
Step 1 of 2: lipoyl(octanoyl) transferase (EC 2.3.1.181). Genes: lipB (DFQ09_109185, A0A3D9LL49)
  octanoyl-[ACP] + L-lysyl-[protein] = N(6)-octanoyl-L-lysyl-[protein] + holo-[ACP] + H(+) [RHEA:17665]
Step 2 of 2: lipoyl synthase (EC 2.8.1.8). Genes: lipA (DFQ09_101182, A0A3D9N5B5)
  [[Fe-S] cluster scaffold protein carrying a second [4Fe-4S](2+) cluster] + N(6)-octanoyl-L-lysyl-[protein] + 2 oxidized [2Fe-2S]-[ferredoxin] + 2 S-adenosyl-L-methionine + 4 H(+) = [[Fe-S] cluster scaffold protein] + N(6)-[(R)-dihydrolipoyl]-L-lysyl-[protein] + 4 Fe(3+) + 2 hydrogen sulfide + 2 5'-deoxyadenosine + 2 L-methionine + 2 reduced [2Fe-2S]-[ferredoxin] [RHEA:16585]
